Organism: Dorcoceras hygrometricum
Source: PlantRegMap (part 2 of 2)
Method: promoter scan with the factor's binding motif, no further support

Genes with the motif in their promoter, continued:
F511_45063, F511_46583, F511_10575, F511_21120, F511_29227, F511_13589, F511_34198, F511_25251, F511_19599, F511_04322, F511_20407, F511_19545, F511_46888, F511_16209, F511_05602, F511_08321, F511_47406, F511_28168, F511_08492, F511_47722, F511_24145, F511_21555, F511_21070, F511_43545, F511_33288,
F511_08502, F511_20039, F511_02349, F511_08493, F511_43258, F511_39912, F511_07353, F511_06076, F511_38860, F511_42283, F511_10460, F511_43693, F511_15565, F511_04513, F511_44152, F511_40576, F511_41014, F511_16224, F511_21979, F511_45565, F511_44124, F511_45138, F511_17468, F511_25435, F511_02647,
F511_34102, F511_45863, F511_46315, F511_40582, F511_14716, F511_45704, F511_24919, F511_15039, F511_11733, F511_45783, F511_30017, F511_14516, F511_27027, F511_13222, F511_33973, F511_11765, F511_46916, F511_09455, F511_46005, F511_38216, F511_45818, F511_02390, F511_15957, F511_40736, F511_13516,
F511_24286, F511_37700, F511_16227, F511_02376, F511_21693, F511_18013, F511_26177, F511_46732, F511_24276, F511_13843, F511_15701, F511_46930, F511_12507, F511_25108, F511_06278, F511_45189, F511_42381, F511_04306, F511_18863, F511_13078, F511_40083, F511_45098, F511_09456, F511_22878, F511_33048,
F511_46957, F511_41318, F511_18842, F511_25039, F511_47527, F511_15096, F511_08078, F511_28644, F511_12305, F511_45953, F511_10691, F511_10955, F511_26491, F511_42246, F511_03333, F511_08096, F511_14605, F511_41499, F511_01195, F511_27319, F511_41604, F511_14021, F511_32568, F511_24125, F511_29977,
F511_45183, F511_25110, F511_18109, F511_28967, F511_40686, F511_01239, F511_12770, F511_15470, F511_36265, F511_17813, F511_23494, F511_35486, F511_37805, F511_03565, F511_01265, F511_06589, F511_06340, F511_03195, F511_35527, F511_15097, F511_45419, F511_04312, F511_08028, F511_19289, F511_47015,
F511_02420, F511_12835, F511_23866, F511_29898, F511_33757, F511_38583, F511_46973, F511_11847, F511_28641, F511_43240, F511_41479, F511_27767, F511_24253, F511_46256, F511_14750, F511_42567, F511_16290, F511_24344, F511_46726, F511_37660, F511_28349, F511_07672, F511_45979, F511_23688, F511_46907,
F511_04935, F511_47136, F511_38019, F511_46606, F511_00917, F511_47465, F511_19774, F511_00649, F511_46800, F511_31996, F511_46725, F511_01175, F511_09819, F511_28488, F511_43948, F511_09359, F511_34603, F511_28189, F511_45789, F511_40003, F511_34997, F511_25206, F511_25193, F511_39752, F511_46111,
F511_46690, F511_12941, F511_23089, F511_02405, F511_07200, F511_17961, F511_46809, F511_25199, F511_14294, F511_33125, F511_27128, F511_01671, F511_27859, F511_36521, F511_16393, F511_08027, F511_20695, F511_27893, F511_38834, F511_42014, F511_13057, F511_02566, F511_11077, F511_02404, F511_30854,
F511_02389, F511_47452, F511_22507, F511_46744, F511_46599, F511_44556, F511_22577, F511_43618, F511_30289, F511_31295, F511_22908, F511_44355, F511_22734, F511_33767, F511_23736, F511_27286, F511_02370, F511_13565, F511_13846, F511_33790, F511_47049, F511_17925, F511_43334, F511_45468, F511_34402,
F511_47477, F511_47017, F511_33812, F511_08129, F511_12491, F511_45557, F511_10212, F511_41095, F511_02388, F511_43577, F511_20032, F511_28161, F511_46153, F511_12208, F511_45197, F511_38629, F511_08109, F511_05637, F511_06158, F511_08370, F511_20028, F511_42939, F511_04285, F511_45168, F511_31850,
F511_23385, F511_19496, F511_08079, F511_02077, F511_11031, F511_02403, F511_32818, F511_27402, F511_31274, F511_07519, F511_06610, F511_02397, F511_28086, F511_45652, F511_09462, F511_32312, F511_44177, F511_33547, F511_40567, F511_09453, F511_43309, F511_45370, F511_29951, F511_21695, F511_41145,
F511_02394, F511_46953, F511_19104, F511_16357, F511_45218, F511_17487, F511_00065, F511_29961, F511_15547, F511_18334, F511_29735, F511_47211, F511_05490, F511_15566, F511_04294, F511_16310, F511_02362, F511_46617, F511_33789, F511_35073, F511_34097, F511_46457, F511_45281, F511_45927, F511_42248,
F511_12416, F511_46948, F511_02386, F511_22352, F511_21079, F511_47080, F511_17139, F511_02373, F511_28047, F511_47043, F511_21266, F511_14751, F511_25485, F511_09454, F511_13087, F511_23427, F511_37495, F511_19965, F511_19719, F511_08101, F511_34042, F511_46818, F511_28160, F511_33204, F511_36077,
F511_29955, F511_05349, F511_31532, F511_26281, F511_10003, F511_37408, F511_02375, F511_46756, F511_45431, F511_19505, F511_20523, F511_17430, F511_43713, F511_16211, F511_20302, F511_06991, F511_10053, F511_02366, F511_09447, F511_46802, F511_47524, F511_27931, F511_10358, F511_26025, F511_47283,
F511_08864, F511_35070, F511_44781, F511_43324, F511_46629, F511_23577, F511_22605, F511_22723, F511_46837, F511_17458, F511_06851, F511_44913, F511_19581, F511_11270, F511_08708, F511_31315, F511_20817, F511_36297, F511_11746, F511_47192, F511_14343, F511_05856, F511_45085, F511_22257, F511_32197,
F511_16876, F511_28055, F511_31946, F511_06434, F511_46009, F511_30556, F511_02063, F511_45207, F511_01230, F511_35831, F511_19296, F511_46587, F511_45143, F511_00611, F511_21579, F511_24333, F511_27707, F511_29082, F511_21834, F511_04477, F511_46793, F511_30080, F511_28202, F511_33924, F511_18431,
F511_40668, F511_13291, F511_29344, F511_01074, F511_34101, F511_06580, F511_43453, F511_47145, F511_27361, F511_22713, F511_12362, F511_02759, F511_11603, F511_11837, F511_17315, F511_38232, F511_43808, F511_16179, F511_08501, F511_19169, F511_29958, F511_04308, F511_22106, F511_33244, F511_14078,
F511_45441, F511_01700, F511_44096, F511_26541, F511_19755, F511_03719, F511_47531, F511_08528, F511_09393, F511_26927, F511_27615, F511_17339, F511_46307, F511_31044, F511_47343, F511_45178, F511_33680, F511_45216, F511_46614, F511_14248, F511_02346, F511_22481, F511_43102, F511_41330, F511_35183,
F511_04295, F511_42526, F511_04309, F511_02441, F511_36067, F511_17716, F511_11655, F511_01066, F511_47573, F511_45479, F511_34785, F511_08031, F511_29054, F511_02408, F511_40428, F511_15896, F511_29448, F511_37031, F511_45347, F511_37459, F511_17171, F511_41019, F511_46610, F511_37773, F511_34458,
F511_12011, F511_46131, F511_09392, F511_38885, F511_25210, F511_14356, F511_11883, F511_47046, F511_29960, F511_25456, F511_43135, F511_15753, F511_34103, F511_40513, F511_41718, F511_47093, F511_35502, F511_18980, F511_21269, F511_33949, F511_12670, F511_06501, F511_09771, F511_06112, F511_02406,
F511_44265, F511_47189, F511_38031, F511_47457, F511_17496, F511_25284, F511_31344, F511_29499, F511_08665, F511_27471, F511_21616, F511_02384, F511_24880, F511_09849, F511_24824, F511_39890, F511_08741, F511_44421, F511_46545, F511_08118, F511_08513, F511_33290, F511_47090, F511_09386, F511_27375,
F511_07928, F511_12698, F511_14034, F511_04337, F511_47222, F511_08517, F511_36258, F511_00765, F511_19247, F511_04336, F511_46057, F511_09400, F511_24791, F511_28045, F511_45667, F511_39022, F511_12611, F511_45297, F511_43630, F511_09364, F511_45944, F511_45781, F511_46077, F511_14746, F511_16592,
F511_10800, F511_34661, F511_46749, F511_36403, F511_24074, F511_04775, F511_47467, F511_15578, F511_04310, F511_36192, F511_27734, F511_20907, F511_47039, F511_27167, F511_02425, F511_30225, F511_07635, F511_38273, F511_09828, F511_04825, F511_38268, F511_25351, F511_16821, F511_34937, F511_24102,
F511_25200, F511_15330, F511_00522, F511_46346, F511_37586, F511_09366, F511_36706, F511_31347, F511_11936, F511_11714, F511_00130, F511_45450, F511_02344, F511_45087, F511_40470, F511_36211, F511_23238, F511_08642, F511_08530, F511_12337, F511_39934, F511_04495, F511_41152, F511_15747, F511_35419,
F511_37380, F511_18740, F511_45100, F511_01331, F511_08127, F511_35678, F511_08057, F511_03545, F511_45890, F511_35874, F511_15695, F511_33678, F511_10299, F511_04143, F511_08035, F511_46861, F511_17142, F511_25198, F511_04960, F511_29430, F511_22451, F511_46651, F511_43194, F511_27948, F511_44269,
F511_09723, F511_16110, F511_44434, F511_45877, F511_32768, F511_46845, F511_31676, F511_46064, F511_28736, F511_14369, F511_18965, F511_02183, F511_38563, F511_26257, F511_41847, F511_19685, F511_07014, F511_46393, F511_27870, F511_38965, F511_23476, F511_31904, F511_09093, F511_10941, F511_19131,
F511_35802, F511_44455, F511_38710, F511_06629, F511_20449, F511_25779, F511_37122, F511_09421, F511_03032, F511_36917, F511_02014, F511_26626, F511_39437, F511_43558, F511_26362, F511_44271, F511_34099, F511_11245, F511_45282, F511_31610, F511_15579, F511_47454, F511_18247, F511_09961, F511_47147,
F511_21790, F511_02292, F511_22954, F511_20892, F511_09926, F511_41080, F511_27149, F511_06371, F511_05222, F511_32774, F511_38001, F511_34645, F511_28053, F511_21897, F511_22157, F511_38390, F511_37373, F511_36264, F511_30485, F511_42894, F511_45873, F511_16146, F511_32300, F511_31374, F511_10334,
F511_47260, F511_19483, F511_32647, F511_32461, F511_34779, F511_22927, F511_15567, F511_02381, F511_39181, F511_47740, F511_42500, F511_44259, F511_09272, F511_16510, F511_35913, F511_32371, F511_25877, F511_24592, F511_28259, F511_30830, F511_25766, F511_02806, F511_09029, F511_45581, F511_07846,
F511_03546, F511_23248, F511_47025, F511_46113, F511_10726, F511_08539, F511_09525, F511_43994, F511_24285, F511_38618, F511_33606, F511_33704, F511_09387, F511_34010, F511_25855, F511_30428, F511_46866, F511_01981, F511_46297, F511_47327, F511_16732, F511_27506, F511_42992, F511_00164, F511_11999,
F511_02010, F511_43506, F511_00920, F511_25525, F511_04301, F511_33291, F511_11959, F511_45585, F511_11015, F511_02361, F511_31782, F511_12268, F511_25789, F511_27535, F511_45020, F511_45643, F511_33931, F511_03630, F511_47419, F511_09236, F511_46595, F511_21368, F511_46762, F511_42965, F511_24282,
F511_31336, F511_15182, F511_09552, F511_35683, F511_30689, F511_01815, F511_08534, F511_35570, F511_06057, F511_11789, F511_32827, F511_01627, F511_02645, F511_31302, F511_08038, F511_02347, F511_31472, F511_15357, F511_08112, F511_08098, F511_46644, F511_28693, F511_02117, F511_06227, F511_45463,
F511_02652, F511_32095, F511_24822, F511_35026, F511_45105, F511_42200, F511_23640, F511_01620, F511_23197, F511_21545, F511_10058, F511_20853, F511_02506, F511_37285, F511_24918, F511_23971, F511_09856, F511_16203, F511_08115, F511_46242, F511_31583, F511_14088, F511_06068, F511_16201, F511_16213,
F511_45809, F511_47170, F511_16706, F511_40364, F511_30875, F511_45670, F511_46933, F511_24284, F511_29094, F511_47079, F511_06136, F511_04321, F511_35280, F511_07526, F511_47205, F511_45176, F511_20475, F511_34098, F511_45753, F511_45978, F511_21074, F511_46533, F511_36230, F511_19484, F511_31301,
F511_10148, F511_07094, F511_43227, F511_21296, F511_35670, F511_20543, F511_41704, F511_43132, F511_07379, F511_18556, F511_31949, F511_06703, F511_25413, F511_47450, F511_28286, F511_02002, F511_45445, F511_21947, F511_29423, F511_17713, F511_46446, F511_22333, F511_12591, F511_28054, F511_38356,
F511_47318, F511_14379, F511_29974, F511_45511, F511_35996, F511_36935, F511_36574, F511_06381, F511_47313, F511_15553, F511_04218, F511_37074, F511_07522, F511_16198, F511_46405, F511_15568, F511_23478, F511_04099, F511_47426, F511_18482, F511_07611, F511_31718, F511_46923, F511_05773, F511_36120,
F511_28636, F511_34783, F511_28051, F511_08087, F511_47150, F511_08108, F511_01184, F511_33561, F511_46219, F511_07844, F511_24467, F511_06582, F511_18864, F511_16859, F511_37772, F511_45768, F511_18693, F511_41283, F511_03228, F511_17090, F511_38644, F511_21769, F511_31533, F511_09591, F511_09793,
F511_15145, F511_28603, F511_16984, F511_05745, F511_15785, F511_08083, F511_37259, F511_29924, F511_46106, F511_43849, F511_03120, F511_04326, F511_45900, F511_06935, F511_17277, F511_08090, F511_43606, F511_24829, F511_41870, F511_02832, F511_45102, F511_17464, F511_32279, F511_47089, F511_14679,
F511_28638, F511_14649, F511_08045, F511_46503, F511_29827, F511_16221, F511_00044, F511_15780, F511_19632, F511_29100, F511_46669, F511_04297, F511_47137, F511_27775, F511_43223, F511_25207, F511_02866, F511_08973, F511_03249, F511_45079, F511_45871, F511_45573, F511_09376, F511_08527, F511_06246,
F511_16204, F511_11075, F511_04712, F511_24660, F511_20549, F511_10328, F511_33532, F511_43767, F511_05680, F511_45365, F511_07596, F511_02418, F511_15554, F511_32713, F511_46608, F511_04016, F511_05766, F511_04338, F511_45303, F511_28052, F511_43363, F511_08524, F511_21166, F511_45769, F511_06587,
F511_46975, F511_20313, F511_01724, F511_08360, F511_45851, F511_34181, F511_14858, F511_46985, F511_24273, F511_08732, F511_03665, F511_38329, F511_46881, F511_41050, F511_40086, F511_08093, F511_04019, F511_24472, F511_35664, F511_04288, F511_36754, F511_17932, F511_05234, F511_02127, F511_03820,
F511_46395, F511_08102, F511_25567, F511_12333, F511_19935, F511_01055, F511_09812, F511_04478, F511_46336, F511_46815, F511_46421, F511_10239, F511_35897, F511_27009, F511_37297, F511_26715, F511_08092, F511_29954, F511_12052, F511_08496, F511_44018, F511_03498, F511_27958, F511_09401, F511_19210,
F511_18021, F511_03589, F511_46961, F511_05428, F511_28159, F511_09372, F511_03111, F511_01223, F511_45850, F511_25016, F511_35094, F511_46603, F511_03378, F511_15556, F511_28760, F511_45381, F511_16599, F511_12653, F511_46746, F511_24183, F511_19922, F511_04290, F511_08051, F511_19075, F511_15795,
F511_02383, F511_04305, F511_44166, F511_25094, F511_35743, F511_35618, F511_18295, F511_46642, F511_12165, F511_45140, F511_28143, F511_32199, F511_29965, F511_46936, F511_24553, F511_29952, F511_32214, F511_20855, F511_46660, F511_02107, F511_44561, F511_15063, F511_45089, F511_06849, F511_04328,
F511_46091, F511_24856, F511_19388, F511_02385, F511_32097, F511_24279, F511_17750, F511_40876, F511_02522, F511_18316, F511_02398, F511_42778, F511_43409, F511_08113, F511_43915, F511_44066, F511_40191, F511_45690, F511_09385, F511_19258, F511_08043, F511_09406, F511_22148, F511_36950, F511_03039,
F511_36462, F511_31088, F511_19493, F511_07842, F511_31325, F511_09403, F511_21313, F511_09457, F511_10049, F511_30118, F511_36613, F511_40482, F511_08097, F511_45982, F511_29616, F511_24274, F511_32384, F511_36532, F511_18205, F511_03053, F511_46365, F511_41941, F511_31015, F511_10211, F511_19499,
F511_06422, F511_17680, F511_25409, F511_46228, F511_04111, F511_30617, F511_28639, F511_46166, F511_22436, F511_33649, F511_42109, F511_40545, F511_08122, F511_15571, F511_22076, F511_04331, F511_04318, F511_30372, F511_14476, F511_39941, F511_46149, F511_33264, F511_38815, F511_19468, F511_21622,
F511_43574, F511_18533, F511_46752, F511_45560, F511_46443, F511_35929, F511_28567, F511_45694, F511_45493, F511_42372, F511_44194, F511_24403, F511_07340, F511_25212, F511_37822, F511_27776, F511_32364, F511_43209, F511_45592, F511_38801, F511_18560, F511_46438, F511_47042, F511_36663, F511_25139,
F511_46008, F511_08600, F511_08698, F511_43657, F511_46544, F511_21054, F511_02272, F511_17024, F511_12288, F511_36717, F511_01476, F511_29689, F511_06275, F511_29959, F511_25202, F511_18142, F511_25190, F511_28013, F511_08506, F511_00156, F511_20860, F511_21548, F511_47730, F511_05384, F511_46098,
F511_41207, F511_17758, F511_42133, F511_43007, F511_45937, F511_07661, F511_47653, F511_10601, F511_47337, F511_31356, F511_08663, F511_24585, F511_08050, F511_47389, F511_46345, F511_40891, F511_43960, F511_18806, F511_30578, F511_47497, F511_21137, F511_26184, F511_09904, F511_25192, F511_19678,
F511_30648, F511_09396, F511_17546, F511_46555, F511_37308, F511_12216, F511_05844, F511_45174, F511_18548, F511_31631, F511_09459, F511_29399, F511_25885, F511_36835, F511_16220, F511_46769, F511_29467, F511_20697, F511_35796, F511_46960, F511_08111, F511_37229, F511_30501, F511_17210, F511_33686,
F511_35252, F511_29999, F511_47092, F511_38753, F511_08516, F511_22170

Regulon: F511_38549 targets
